Organism: Rattus norvegicus

Inferred computationally, by protein orthology, from the curated human pathway; names of forms and residue numbers follow that pathway's proteins.

Steps in order:

1. Cargo Recognition And Sorting
Inputs: ESCRT-0/Cargo Complex [endosome membrane] + ESCRT-I [endosome membrane]
Outputs: ESCRT-I/Cargo Complex [endosome membrane] + ESCRT-0 [cytosol]
Where:
  ESCRT-0/Cargo Complex = complex of ESCRT-0, Ubiquinated and PIP3 Endosmal Membrane Bound Cargo
  ESCRT-0 = complex of STAM, HGS
  STAM = any of STAM, STAM2
  Ubiquinated and PIP3 Endosmal Membrane Bound Cargo = complex of ubiquitin, PIP3
  ubiquitin = any of Uba52(1-76), Ubc(1-76), UBB(1-76), Rps27a(1-76)
  PIP3 = 1-phosphatidyl-1D-myo-inositol 3,4,5-trisphosphate(7-)
  ESCRT-I = complex of VPS37, MVB12,UBAP1, TSG101, VPS28
  VPS37 = any of Q4V794, VPS37B, VPS37C, VPS37D
  MVB12,UBAP1 = any of MVB12, UBAP1
  MVB12 = any of MVB12A, MVB12B
  ESCRT-I/Cargo Complex = complex of Ubiquinated and PIP3 Endosmal Membrane Bound Cargo, ESCRT-I
Evidence (PubMed): 14624836, 15218037, 19345195
Followed by: step 2

2. Cargo Sequestration
Inputs: ESCRT-I/Cargo Complex [endosome membrane] + ESCRT-II [cytosol]
Outputs: ESCRT-II/Cargo Complex [endosome membrane] + ESCRT-I [endosome membrane]
Where:
  ESCRT-II = complex of 2 VPS25, SNF8, VPS36
  ESCRT-II/Cargo Complex = complex of ESCRT-II, Ubiquinated and PIP3 Endosmal Membrane Bound Cargo
Evidence (PubMed): 15218037, 21757351, 19345195
Followed by: step 3

3. MVB Vesicle Formation
Inputs: ESCRT-III [cytosol] + ESCRT-II/Cargo Complex [endosome membrane]
Outputs: ESCRT-II [cytosol] + ESCRT-III/Cargo Complex [endosome membrane]
Where:
  ESCRT-III = complex of CHMP4, CHMP3, CHMP7, CHMP6, CHMP2
  CHMP4 = any of Chmp4bl1, CHMP4C
  CHMP2 = any of B2RZB5, CHMP2B
  ESCRT-III/Cargo Complex = complex of ESCRT-III, Ubiquinated and PIP3 Endosmal Membrane Bound Cargo
Evidence (PubMed): 16973552, 16371348, 19345195
Followed by: step 4

4. ESCRT Disassembly
Inputs: ATP [cytosol] + ESCRT-III/Cargo Complex [endosome membrane]
Outputs: CHMP4 [cytosol] + Ubiquinated and PIP3 Endosmal Membrane Bound Cargo [endocytic vesicle membrane] + CHMP3 [cytosol] + CHMP7 [cytosol] + CHMP6 [cytosol] + CHMP2 [cytosol] + ADP [cytosol] + Pi [cytosol]
Catalyst: Vps/Vta1 [cytosol], ATP hydrolysis activity (EC 3.6.1.3)
Where:
  Vps/Vta1 = complex of VPS4A, VPS4B, A0A8I6A5Y0, CHMP5
Evidence (PubMed): 15075231, 11563910, 19345195

Members (30): A0A8I6A5Y0, B2RZB5, Chmp2b, Chmp3, Chmp4bl1, Chmp4c, Chmp5, Chmp6, Chmp7, Hgs, Mvb12a, Mvb12b, Q4V794, Rps27a, Snf8, Stam, Stam2, Tsg101, Uba52, Ubap1, Ubb, Ubc, Vps25, Vps28, Vps36, Vps37b, Vps37c, Vps37d, Vps4a, Vps4b

Pathway: Endosomal Sorting Complex Required For Transport (ESCRT)
Reactome R-RNO-917729; GO: endosomal transport (GO:0016197)

Parent pathway: Membrane Trafficking

Evidence (PubMed): 17450176, 17988873, 19345195